Organism: Homo sapiens

Predicted complexes listed under this subunit:
- [this subunit], AFAP1L1 [hu.MAP3]

Subunit: PTOV1